UBA2
Organism: Homo sapiens

Predicted complexes listed under this subunit:
BRCC3, ABRAXAS2, ABRAXAS1, PYROXD2, UIMC1, BABAM1, BABAM2, UBA2 [hu.MAP2]